Organism: Gordonia soli NBRC 108243. Proteins placed by automatic annotation (unreviewed entries).

Sub-pathway: spermidine from putrescine
Step 1 of 1: spermidine synthase (EC 2.5.1.16). Genes: speE (GS4_32_00440, M0QN56)
  S-adenosyl 3-(methylsulfanyl)propylamine + putrescine = S-methyl-5'-thioadenosine + spermidine + H(+) [RHEA:12721]

Pathway: spermidine biosynthesis (amine and polyamine biosynthesis) in Gordonia soli NBRC 108243.
